NAD biosynthesis in Adlercreutzia equolifaciens DSM 19450

Genome GCF_000478885.1 (Actinomycetota); 4 of 9 orthologous groups present.

- PncB, Nicotinate phosphoribosyltransferase (COG1488; EC 6.3.4.21): AEQU_RS06920 (WP_022740218.1, 484 aa)
  5-phospho-alpha-D-ribose 1-diphosphate + nicotinate + ATP + H2O = nicotinate beta-D-ribonucleotide + ADP + phosphate + diphosphate
- NadD, Nicotinate mononucleotide adenylyltransferase (COG1057; EC 2.7.7.18): AEQU_RS06620 (WP_022740156.1, 222 aa)
  nicotinate beta-D-ribonucleotide + ATP + H(+) = deamido-NAD(+) + diphosphate
- NadE, NAD+ synthase (COG0171; EC 6.3.1.5): AEQU_RS08080 (WP_022740434.1, 278 aa)
  deamido-NAD(+) + NH4(+) + ATP = AMP + diphosphate + NAD(+) + H(+)
- PncC, Nicotinamide mononucleotide deamidase (COG1546; EC 3.5.1.42): AEQU_RS05410 (WP_022739920.1, 392 aa)
  beta-nicotinamide D-ribonucleotide + H2O = nicotinate beta-D-ribonucleotide + NH4(+)
Not found in this genome: NadB (COG0029), NadA (COG0379), NadC (COG0157), NadR (COG1056), NadR3 (COG3172)
